EMBL GEMs Alkalibacter saccharofermentans DSM 14828: Amino acids and related molecules
Organism: Alkalibacter saccharofermentans DSM 14828
10 reactions and 7 genes.
The model file names no subsystems; reactions are grouped by the subsystem or pathway that their identifiers have in BiGG, VMH, KEGG or MetaCyc, so a group may be only a fragment of its pathway.

1. Acetylornithine deacetylase (ACODA_1), EC 3.5.1.14, 3.5.1.16
   N2-Acetyl-L-ornithine + H2O -> Acetate + L Ornithine  (cytosol)

2. Ornithine transaminase (ORNTA_1), EC 2.6.1.13
   2-Oxoglutarate + L Ornithine -> L-Glutamate + L-Glutamate 5-semialdehyde  (cytosol)
   Genes: WP_073269122.1

3. Histidinol phosphate transaminase (HSTPTr), EC 2.6.1.9
   L-Glutamate + 3-(Imidazol-4-yl)-2-oxopropyl phosphate -> 2-Oxoglutarate + H+ + L-Histidinol phosphate  (cytosol)
   Genes: WP_073269438.1

4. Gamma glutamyltransferase (GGTAe2), EC 3.4.19, 3.4.19.13
   Reduced glutathione + H2O <-> Cys-Gly + L-Glutamate  (extracellular space)
   Genes: WP_084117070.1

5. Imidazoleglycerol phosphate dehydratase (IGPDH_1), EC 4.2.1.19
   D-erythro-1-(Imidazol-4-yl)glycerol 3-phosphate + H+ -> H2O + 3-(Imidazol-4-yl)-2-oxopropyl phosphate  (cytosol)
   Genes: WP_073269439.1

6. Phosphoribosyl AMP cyclohydrolase (PRAMPC_1), EC 3.5.4.19
   H+ + H2O + 1-(5-Phosphoribosyl)-AMP -> 1-(5-Phosphoribosyl)-5-[(5-phosphoribosylamino)methylideneamino]imidazole-4-carboxamide  (cytosol)
   Genes: WP_073269435.1

7. O succinylhomoserine lyase  methanethiol (SHSL3), EC 4.2.99.9
   O-Succinyl-L-homoserine + Methanethiol -> H+ + L-Methionine + Succinate  (cytosol)

8. L methionine R oxide  H2O2 (METSR_R2)
   Hydrogen peroxide + L-Methionine -> H2O + L methionine R oxide  (cytosol)
   Genes: WP_073269597.1

9. L methionine R oxide reductase  trdrd (METSR_R1)
   Reduced thioredoxin + L methionine R oxide -> H2O + L-Methionine + Oxidized thioredoxin  (cytosol)
   Genes: WP_073269597.1

10. Tryptophanase  L cysteine (TRPAS1), EC 4.4.1.1, 4.4.1.28, 4.4.1.8
   L-Cysteine + H2O -> H+ + Hydrogen sulfide + Ammonium + Pyruvate  (cytosol)
   Genes: WP_073271615.1

Genes: WP_084117070.1, WP_073269438.1, WP_073269439.1, WP_073269597.1, WP_073269122.1, WP_073269435.1, WP_073271615.1